MapMan bin: Cell division > plastid division > contractile complex > FtsZ prokaryotic-tubulin filaments > component FtsZ1
Species: Marchantia polymorpha
Database: MapMan bin assignment (MapMan store resource 538)
Identifier: 13.5.1.1.1
Parent bin: Cell division > plastid division > contractile complex > FtsZ prokaryotic-tubulin filaments

Genes assigned to this bin (1):
- mapoly0029s0085
